A KEGG organism pathway
Organism: Solitalea lacus (Prokaryotes > Bacteria > Bacteroidota > Solitalea)
Derived from the reference map by orthology, which does not show that the pathway is active here.

[Reactions]
  3-[(3aS,4S,5R,7aS)-5-Hydroxy-7a-methyl-1-oxooctahydro-1H-inden-4-yl]-3-oxopropanoyl-CoA => Acetyl-CoA + (3aS,4S,5R,7aS)-5-Hydroxy-7a-methyl-1-oxooctahydro-1H-indene-4-carboxyl-CoA. 3-[(3aS,4S,5R,7aS)-5-Hydroxy-7a-methyl-1-oxooctahydro-1H-inden-4-yl]-3-oxopropanoyl-CoA + CoA <=> (3aS,4S,5R,7aS)-5-Hydroxy-7a-methyl-1-oxooctahydro-1H-indene-4-carboxyl-CoA + Acetyl-CoA (R13479, EC 2.3.1.16). Catalysed by acetyl-CoA acyltransferase: L2B55_16940.
  9-Carboxy-6-methyl-3,7-dioxononanoyl-CoA => Acetyl-CoA + 7-Carboxy-4-methyl-5-oxoheptanoyl-CoA. 9-Carboxy-6-methyl-3,7-dioxononanoyl-CoA + CoA <=> 7-Carboxy-4-methyl-5-oxoheptanoyl-CoA + Acetyl-CoA (R13483, EC 2.3.1.16). Catalysed by acetyl-CoA acyltransferase: L2B55_16940.
  3,24-Dioxocholest-4-en-26-oyl-CoA => Propanoyl-CoA + 3-Oxochol-4-en-24-oyl-CoA. 3,24-Dioxocholest-4-en-26-oyl-CoA + CoA <=> 3-Oxochol-4-en-24-oyl-CoA + Propanoyl-CoA (R13467, EC 2.3.1.16). Catalysed by acetyl-CoA acyltransferase: L2B55_16940.
  3,22-Dioxochol-4-en-24-oyl-CoA => Acetyl-CoA + 3-Oxopregnene-20-carboxyl-CoA. 3,22-Dioxochol-4-en-24-oyl-CoA + CoA <=> 3-Oxopregnene-20-carboxyl-CoA + Acetyl-CoA (R13471, EC 2.3.1.16). Catalysed by acetyl-CoA acyltransferase: L2B55_16940.

The pathway described above: Steroid degradation - Solitalea lacus
KEGG pathway slas00984
Class: Metabolism > Xenobiotics biodegradation and metabolism
